Organism: Desulfofundulus salinus. Proteins placed by automatic annotation (unreviewed entries).

Member: D-alanine--D-alanine ligase (EC 6.3.2.4). Genes: ddl (D7024_02080, A0A494WUQ8)
  2 D-alanine + ATP = D-alanyl-D-alanine + ADP + phosphate + H(+) [RHEA:11224]
Member: UDP-N-acetylmuramate dehydrogenase (EC 1.3.1.98). Genes: murB (D7024_11080, A0A494WWX1)
  UDP-N-acetyl-alpha-D-muramate + NADP(+) = UDP-N-acetyl-3-O-(1-carboxyvinyl)-alpha-D-glucosamine + NADPH + H(+) [RHEA:12248]
Member: glutamate racemase (EC 5.1.1.3). Genes: murI (D7024_12640, A0A494WZC4)
  L-glutamate = D-glutamate [RHEA:12813]
Member: UDP-N-acetylmuramoyl-L-alanine--D-glutamate ligase (EC 6.3.2.9). Genes: murD (D7024_11100, A0A494WVH3)
  UDP-N-acetyl-alpha-D-muramoyl-L-alanine + D-glutamate + ATP = UDP-N-acetyl-alpha-D-muramoyl-L-alanyl-D-glutamate + ADP + phosphate + H(+) [RHEA:16429]
Member: UDP-N-acetylglucosamine 1-carboxyvinyltransferase (EC 2.5.1.7). Genes: murA (D7024_00330, A0A494WXF7), murA (D7024_11075, A0A494WYN4)
  phosphoenolpyruvate + UDP-N-acetyl-alpha-D-glucosamine = UDP-N-acetyl-3-O-(1-carboxyvinyl)-alpha-D-glucosamine + phosphate [RHEA:18681]
Member: UDP-N-acetylmuramate--L-alanine ligase (EC 6.3.2.8). Genes: murC (D7024_11085, A0A494X3M9)
  UDP-N-acetyl-alpha-D-muramate + L-alanine + ATP = UDP-N-acetyl-alpha-D-muramoyl-L-alanine + ADP + phosphate + H(+) [RHEA:23372]
Member: UDP-N-acetylmuramoyl-L-alanyl-D-glutamate--2,6-diaminopimelate ligase (EC 6.3.2.13). Genes: murE (D7024_11115, A0A494WVG2)
  UDP-N-acetyl-alpha-D-muramoyl-L-alanyl-D-glutamate + meso-2,6-diaminopimelate + ATP = UDP-N-acetyl-alpha-D-muramoyl-L-alanyl-gamma-D-glutamyl-meso-2,6-diaminopimelate + ADP + phosphate + H(+) [RHEA:23676]
Member: peptidoglycan glycosyltransferase (EC 2.4.99.28). Genes: rodA (D7024_12425, A0A494WVY9), D7024_09355 (A0A494X1R5), D7024_12065 (A0A494X332)
  [GlcNAc-(1->4)-Mur2Ac(oyl-L-Ala-gamma-D-Glu-L-Lys-D-Ala-D-Ala)](n)-di-trans,octa-cis-undecaprenyl diphosphate + beta-D-GlcNAc-(1->4)-Mur2Ac(oyl-L-Ala-gamma-D-Glu-L-Lys-D-Ala-D-Ala)-di-trans,octa-cis-undecaprenyl diphosphate = [GlcNAc-(1->4)-Mur2Ac(oyl-L-Ala-gamma-D-Glu-L-Lys-D-Ala-D-Ala)](n+1)-di-trans,octa-cis-undecaprenyl diphosphate + di-trans,octa-cis-undecaprenyl diphosphate + H(+) [RHEA:23708]
Member: UDP-N-acetylmuramoyl-tripeptide--D-alanyl-D-alanine ligase (EC 6.3.2.10). Genes: murF (D7024_11110, A0A494WVE8)
  D-alanyl-D-alanine + UDP-N-acetyl-alpha-D-muramoyl-L-alanyl-gamma-D-glutamyl-meso-2,6-diaminopimelate + ATP = UDP-N-acetyl-alpha-D-muramoyl-L-alanyl-gamma-D-glutamyl-meso-2,6-diaminopimeloyl-D-alanyl-D-alanine + ADP + phosphate + H(+) [RHEA:28374]
Member: phospho-N-acetylmuramoyl-pentapeptide-transferase (EC 2.7.8.13). Genes: mraY (D7024_11105, A0A494X2L8)
  UDP-N-acetyl-alpha-D-muramoyl-L-alanyl-gamma-D-glutamyl-meso-2,6-diaminopimeloyl-D-alanyl-D-alanine + di-trans,octa-cis-undecaprenyl phosphate = di-trans,octa-cis-undecaprenyl diphospho-N-acetyl-alpha-D-muramoyl-L-alanyl-D-glutamyl-meso-2,6-diaminopimeloyl-D-alanyl-D-alanine + UMP [RHEA:28386]
Member: undecaprenyldiphospho-muramoylpentapeptide beta-N-acetylglucosaminyltransferase (EC 2.4.1.227). Genes: murG (D7024_11090, A0A494X2Q8)
  di-trans,octa-cis-undecaprenyl diphospho-N-acetyl-alpha-D-muramoyl-L-alanyl-D-glutamyl-meso-2,6-diaminopimeloyl-D-alanyl-D-alanine + UDP-N-acetyl-alpha-D-glucosamine = di-trans,octa-cis-undecaprenyl diphospho-[N-acetyl-alpha-D-glucosaminyl-(1->4)]-N-acetyl-alpha-D-muramoyl-L-alanyl-D-glutamyl-meso-2,6-diaminopimeloyl-D-alanyl-D-alanine + UDP + H(+) [RHEA:31227]
Member: lipid II isoglutaminyl synthase (glutamine-hydrolyzing) (EC 6.3.5.13); glutaminase (EC 3.5.1.2). Genes: gatD (D7024_11865, A0A494WVR7)
  beta-D-GlcNAc-(1->4)-Mur2Ac(oyl-L-Ala-gamma-D-Glu-L-Lys-D-Ala-D-Ala)-di-trans,octa-cis-undecaprenyl diphosphate + L-glutamine + ATP + H2O = beta-D-GlcNAc-(1->4)-Mur2Ac(oyl-L-Ala-D-isoglutaminyl-L-Lys-D-Ala-D-Ala)-di-trans,octa-cis-undecaprenyl diphosphate + L-glutamate + ADP + phosphate + H(+) [RHEA:57928]
  L-glutamine + H2O = L-glutamate + NH4(+) [RHEA:15889]
Member: lipid II isoglutaminyl synthase (glutamine-hydrolyzing) (EC 6.3.5.13). Genes: murT (D7024_11870, A0A494X5Y7)
  beta-D-GlcNAc-(1->4)-Mur2Ac(oyl-L-Ala-gamma-D-Glu-L-Lys-D-Ala-D-Ala)-di-trans,octa-cis-undecaprenyl diphosphate + L-glutamine + ATP + H2O = beta-D-GlcNAc-(1->4)-Mur2Ac(oyl-L-Ala-D-isoglutaminyl-L-Lys-D-Ala-D-Ala)-di-trans,octa-cis-undecaprenyl diphosphate + L-glutamate + ADP + phosphate + H(+) [RHEA:57928]
  beta-D-GlcNAc-(1->4)-Mur2Ac(oyl-L-Ala-gamma-D-O-P-Glu-L-Lys-D-Ala-D-Ala)-di-trans,octa-cis-undecaprenyl diphosphate + NH4(+) = beta-D-GlcNAc-(1->4)-Mur2Ac(oyl-L-Ala-D-isoglutaminyl-L-Lys-D-Ala-D-Ala)-di-trans,octa-cis-undecaprenyl diphosphate + phosphate + H(+) [RHEA:57932]
  beta-D-GlcNAc-(1->4)-Mur2Ac(oyl-L-Ala-gamma-D-Glu-L-Lys-D-Ala-D-Ala)-di-trans,octa-cis-undecaprenyl diphosphate + ATP = beta-D-GlcNAc-(1->4)-Mur2Ac(oyl-L-Ala-gamma-D-O-P-Glu-L-Lys-D-Ala-D-Ala)-di-trans,octa-cis-undecaprenyl diphosphate + ADP [RHEA:59488]
Other members. Genes: D7024_02955 (A0A494WRY0), D7024_04360 (A0A494WSH3), murJ (D7024_08360, A0A494WU59), D7024_04835 (A0A494WVT5), amj (D7024_04355, A0A494WZ94), D7024_13910 (A0A494WZZ5), D7024_07545 (A0A494X1U5), amj (D7024_08480, A0A494X248), D7024_11170 (A0A494X3H9), D7024_12650 (A0A494X4I6)

Pathway: peptidoglycan biosynthesis (cell wall biogenesis) in Desulfofundulus salinus.
